# Cell wall organisation > pectin > rhamnogalacturonan I

Organism: Asparagus officinalis
Source: MapMan bin assignment (PLAZA 5.0)

Cell wall organisation > pectin > rhamnogalacturonan I > biosynthesis (4):
evm.TU.AsparagusV1_01.567.V1.1, evm.TU.AsparagusV1_03.1063.V1.1, evm.TU.AsparagusV1_05.2231.V1.1, evm.TU.AsparagusV1_05.3127.V1.1

Cell wall organisation > pectin > rhamnogalacturonan I > modification and degradation (30):
evm.TU.AsparagusV1_01.1517.V1.1, evm.TU.AsparagusV1_01.2319.V1.1, evm.TU.AsparagusV1_02.1338.V1.1, evm.TU.AsparagusV1_02.1407.V1.1, evm.TU.AsparagusV1_02.1445.V1.1, evm.TU.AsparagusV1_02.2183.V1.1, evm.TU.AsparagusV1_02.2220.V1.1, evm.TU.AsparagusV1_02.2252.V1.1, evm.TU.AsparagusV1_02.2253.V1.1, evm.TU.AsparagusV1_03.1003.V1.1, evm.TU.AsparagusV1_03.120.V1.1, evm.TU.AsparagusV1_03.185.V1.1, evm.TU.AsparagusV1_04.11.V1.1, evm.TU.AsparagusV1_04.2006.V1.1, evm.TU.AsparagusV1_04.2739.V1.1, evm.TU.AsparagusV1_04.780.V1.1, evm.TU.AsparagusV1_05.3015.V1.1, evm.TU.AsparagusV1_05.417.V1.1, evm.TU.AsparagusV1_06.1169.V1.1, evm.TU.AsparagusV1_06.845.V1.1, evm.TU.AsparagusV1_08.2207.V1.1, evm.TU.AsparagusV1_08.3199.V1.1, evm.TU.AsparagusV1_08.511.V1.1, evm.TU.AsparagusV1_08.516.V1.1, evm.TU.AsparagusV1_09.1050.V1.1,
evm.TU.AsparagusV1_10.1330.V1.1, evm.TU.AsparagusV1_Unassigned.134.V1.1, evm.TU.AsparagusV1_Unassigned.399.V1.1, evm.TU.AsparagusV1_Unassigned.492.V1.1, evm.TU.AsparagusV1_Unassigned.747.V1.1

Identifier: 21.3.2
Parent bin: Cell wall organisation > pectin
Child terms with annotated genes: Cell wall organisation > pectin > rhamnogalacturonan I > biosynthesis (4); Cell wall organisation > pectin > rhamnogalacturonan I > modification and degradation (30)
